MapMan bin: Vesicle trafficking > post-Golgi trafficking > vesicle tethering > TRAPP-II complex-specific components > component TRAPPC2L
Species: Aegilops tauschii
Database: MapMan bin assignment (PLAZA 5.0)
Identifier: 22.3.4.6.3
Parent bin: Vesicle trafficking > post-Golgi trafficking > vesicle tethering > TRAPP-II complex-specific components

Genes assigned to this bin (1):
- AET5Gv20767400
